octaprenyl diphosphate biosynthesis

Organism: Eutrema salsugineum
Source: EsalsugineumCyc enzyme list, placed on PMN pathways by enzyme name (computationally predicted pathway/genome database)

Reaction steps:
1. (2E,6E)-farnesyl diphosphate + 5 3-methylbut-3-en-1-yl diphosphate => all-trans-octaprenyl diphosphate + 5 diphosphate (EC 2.5.1.90; RXN-8992)
   enzyme: all-trans-octaprenyl-diphosphate synthase, encoded by THHALV10007715M.G, THHALV10018616M.G

Genes (2): THHALV10007715M.G, THHALV10018616M.G

Identifier: PWY-5783
Pathway class: All-trans Polyprenyl Diphosphate Biosynthesis
Linked pathways: all-trans-octaprenyl diphosphate -> demethylmenaquinol-8 biosynthesis I; (2E,6E)-farnesyl diphosphate -> trans, trans-farnesyl diphosphate biosynthesis; all-trans-octaprenyl diphosphate -> demethylmenaquinol-8 biosynthesis I -> ubiquinol-8 biosynthesis (early decarboxylation)
Evidence in the reference record: experimental

Summary (from the reference record of this pathway):
In this pathway multiple units of isopentenyl diphosphate (IPP) undergo a series of polymerizations to form a polyisoprenoid chain.

The sequential addition of isoprenyl units to (2E,6E)-farnesyl diphosphate is performed by polyprenyl diphosphate synthase enzymes such as the Escherichia coli enzyme octaprenyl diphosphate synthase.

Additional isoprenoid units are added to a maximal length that is determined by the specific enzyme. Most organisms generate polyprenyl chains of predominantly one length. Once completed, the polyprenyl chain is incorporated into other molecules, such as quinones. The enzyme that attaches the polyprenyl chain to the quinone precursor molecule does not have a preference towards a particular length. Thus, the length of the polyprenyl chain in the mature quinone molecule is determined by the predominant polyprenyl diphosphate synthase enzyme of the organism.

In most organisms there is one type of a predominant quinone, with a specific polyprenyl chain length. However, most organisms also have minor amounts of quinones with a different polyprenyl chain length. Quinones containing chains of 8 prenyl units are found in all kingdoms of life. They are particularly common among the Archaea (in the form of menaquinone-8) and the Enterobacteriaceae. For a review detailing the distribution of polyprenyl chain length in different bacteria, see [PMID 7022156].

In Escherichia coli K-12 the initial addition of two isoprenyl units to form (2E,6E)-farnesyl diphosphate is catalyzed by geranyl diphosphate synthase / farnesyl diphosphate synthase, encoded by ispA. Additional isoprenoid units are added sequentially to a maximal length of 8 units by octaprenyl diphosphate synthase, encoded by ispB.
